IMP biosynthesis via de novo pathway in Chryseobacterium polytrichastri

Class: Purine metabolism. Proteins placed by automatic annotation (unreviewed entries).

Sub-pathway: IMP from 5-formamido-1-(5-phospho-D-ribosyl)imidazole-4-carboxamide
Step 1 of 1: IMP cyclohydrolase (EC 3.5.4.10); phosphoribosylaminoimidazolecarboxamide formyltransferase (EC 2.1.2.3). Genes: purH (SAMN05444267_1002130, A0A1M6QYC2)
  IMP + H2O = 5-formamido-1-(5-phospho-D-ribosyl)imidazole-4-carboxamide [RHEA:18445]
  (6R)-10-formyltetrahydrofolate + 5-amino-1-(5-phospho-beta-D-ribosyl)imidazole-4-carboxamide = 5-formamido-1-(5-phospho-D-ribosyl)imidazole-4-carboxamide + (6S)-5,6,7,8-tetrahydrofolate [RHEA:22192]

Sub-pathway: N(1)-(5-phospho-D-ribosyl)glycinamide from 5-phospho-alpha-D-ribose 1-diphosphate
Step 1 of 2: amidophosphoribosyltransferase (EC 2.4.2.14). Genes: purF (SAMN05444267_1001129, A0A1M6PV74)
  5-phospho-beta-D-ribosylamine + L-glutamate + diphosphate = 5-phospho-alpha-D-ribose 1-diphosphate + L-glutamine + H2O [RHEA:14905]
Step 2 of 2: phosphoribosylamine--glycine ligase (EC 6.3.4.13). Genes: purD (SAMN05444267_1002131, A0A1M6QYW3)
  5-phospho-beta-D-ribosylamine + glycine + ATP = N(1)-(5-phospho-beta-D-ribosyl)glycinamide + ADP + phosphate + H(+) [RHEA:17453]

Sub-pathway: N(2)-formyl-N(1)-(5-phospho-D-ribosyl)glycinamide from N(1)-(5-phospho-D-ribosyl)glycinamide (10-formyl THF route)
Step 1 of 1: phosphoribosylglycinamide formyltransferase 1 (EC 2.1.2.2). Genes: purN (SAMN05444267_1002129, A0A1M6QY56)
  N(1)-(5-phospho-beta-D-ribosyl)glycinamide + (6R)-10-formyltetrahydrofolate = N(2)-formyl-N(1)-(5-phospho-beta-D-ribosyl)glycinamide + (6S)-5,6,7,8-tetrahydrofolate + H(+) [RHEA:15053]

Sub-pathway: 5-amino-1-(5-phospho-D-ribosyl)imidazole from N(2)-formyl-N(1)-(5-phospho-D-ribosyl)glycinamide
Step 2 of 2: phosphoribosylformylglycinamidine cyclo-ligase (EC 6.3.3.1). Genes: purM (SAMN05444267_1002127, A0A1M6QXV6)
  2-formamido-N(1)-(5-O-phospho-beta-D-ribosyl)acetamidine + ATP = 5-amino-1-(5-phospho-beta-D-ribosyl)imidazole + ADP + phosphate + H(+) [RHEA:23032]

Sub-pathway: 5-amino-1-(5-phospho-D-ribosyl)imidazole-4-carboxylate from 5-amino-1-(5-phospho-D-ribosyl)imidazole (N5-CAIR route)
Step 1 of 2: 5-(carboxyamino)imidazole ribonucleotide synthase (EC 6.3.4.18). Genes: purK (SAMN05444267_102446, A0A1M7DAD0)
  5-amino-1-(5-phospho-beta-D-ribosyl)imidazole + hydrogencarbonate + ATP = 5-carboxyamino-1-(5-phospho-D-ribosyl)imidazole + ADP + phosphate + 2 H(+) [RHEA:19317]
Step 2 of 2: 5-(carboxyamino)imidazole ribonucleotide mutase (EC 5.4.99.18). Genes: purE (SAMN05444267_102438, A0A1M7D9H3)
  5-carboxyamino-1-(5-phospho-D-ribosyl)imidazole + H(+) = 5-amino-1-(5-phospho-D-ribosyl)imidazole-4-carboxylate [RHEA:13193]

Sub-pathway: 5-amino-1-(5-phospho-D-ribosyl)imidazole-4-carboxamide from 5-amino-1-(5-phospho-D-ribosyl)imidazole-4-carboxylate
Step 1 of 2: phosphoribosylaminoimidazolesuccinocarboxamide synthase (EC 6.3.2.6). Genes: purC (SAMN05444267_1001128, A0A1M6PV53)
  5-amino-1-(5-phospho-D-ribosyl)imidazole-4-carboxylate + L-aspartate + ATP = (2S)-2-[5-amino-1-(5-phospho-beta-D-ribosyl)imidazole-4-carboxamido]succinate + ADP + phosphate + 2 H(+) [RHEA:22628]
Step 2 of 2: adenylosuccinate lyase (EC 4.3.2.2). Genes: SAMN05444267_101661 (A0A1M6ZX90)
  N(6)-(1,2-dicarboxyethyl)-AMP = fumarate + AMP [RHEA:16853]
  (2S)-2-[5-amino-1-(5-phospho-beta-D-ribosyl)imidazole-4-carboxamido]succinate = 5-amino-1-(5-phospho-beta-D-ribosyl)imidazole-4-carboxamide + fumarate [RHEA:23920]
